Organism: Rattus norvegicus (translated from human by orthology)
Evidence: text mining, prediction, high-throughput screens or automatic expansion of pathway diagrams; not curated as such by hand

Text-mined or predicted regulation:
- Phosphorylation at Ser582 by Rps6ka3 [KEA; PMID 17570479]

Target: Klc2
Identifier: B2GV74